AGORA2 Porphyromonas gingivalis TDC60, a genome-scale metabolic model of Porphyromonas gingivalis TDC60: subsystems with one or two reactions
Reactions are grouped by the subsystem they have in other AGORA2 strains.

1. 2-Dehydro-3-deoxy-L-arabinonate hydro-lyase, EC 4.2.1.43
   2-Dehydro-3-deoxy-L-pentonate -> 2,5-Dioxopentanoate + H2O  (cytoplasm)
   Genes: PGTDC60_RS09535 or WP_013816694.1
2. galactarate dehydratase, EC 4.2.1.42
   D-Galactarate -> 5-Dehydro-4-deoxy-D-glucarate + H2O  (cytoplasm)
   Genes: WP_013815625.1 or PGTDC60_RS03250
Subsystem: Ascorbate and aldarate metabolism

1. 2-Isopentenyl-diphosphate:ATP delta2-isopentenyltransferase
   ATP + Dimethylallyl diphosphate + H+ <-> Isopentenyladenosine-5-triphosphate + Diphosphate  (cytoplasm)
   Genes: PGTDC60_RS03120 or WP_013815606.1
2. 2-Isopentenyl-diphosphate:ADP delta2-isopentenyltransferase
   ADP + Dimethylallyl diphosphate + H+ <-> Isopnetenyladenosine-5-diphosphate + Diphosphate  (cytoplasm)
   Genes: WP_013815606.1 or PGTDC60_RS03120
Subsystem: Zeatin biosynthesis

1. (3S)-3-Hydroxyacyl-CoA:NAD+ oxidoreductase
   (Hydroxymethylphenyl)succinyl-CoA + NAD+ <-> Benzoylsuccinyl-CoA + H+ + NADH  (cytoplasm)
   Genes: PGTDC60_RS04965
2. 4-Carboxymethyl-4-methylbut-2-en-1,4-olide methylmutase
   4-Methylmuconolactone <-> 3-Methylmuconolactone  (cytoplasm)
   Genes: WP_004584177.1
Subsystem: Toluene degradation

1. 3-Hydroxypropionyl-CoA hydro-lyase
   3-hydroxypropanoyl-CoA(4-) <-> H2O + acryloyl-CoA(4-)  (cytoplasm)
   Genes: WP_013815916.1
Subsystem: Carbon fixation pathways in prokaryotes

1. Acyl-CoA:1-O-alk-1-enyl-glycero-3-phosphocholine 2-O-acyltransferase
   Acyl coenzyme A + 1-Alkenylglycerophosphocholine <-> Choline plasmalogen + CoA + H+  (cytoplasm)
   Genes: WP_013816253.1
Subsystem: Ether lipid metabolism

1. Beta-D-Glucosyl-2-Coumarinate Glucohydrolase, EC 3.2.1.21
   cis-beta-D-Glucosyl-2-hydroxycinnamate + H2O -> cis-2-coumarate + D-glucose + H+  (cytoplasm)
   Genes: WP_052306375.1 or PGTDC60_RS00145
Subsystem: Stilbene, coumarine and lignin synthesis

1. biuret amidohydrolase
   Biuret + H2O <-> Allophanate + Ammonium  (cytoplasm)
   Genes: WP_010956520.1 or PGTDC60_RS09730
2. Biuret amidohydrolase
   Biuret + H2O + H+ <-> CO2 + Ammonium + Urea  (cytoplasm)
   Genes: PGTDC60_RS09730 or WP_010956520.1
Subsystem: Atrazine degradation

1. (3S)-citryl-CoA oxaloacetate-lyase (acetyl-CoA-forming)
   (3S)-Citryl-CoA <-> Acetyl-CoA + H+ + Oxaloacetate  (cytoplasm)
   Genes: WP_043890017.1 or PGTDC60_RS04115
Subsystem: C5-branched dibasic acid metabolism

1. 3alpha,7alpha,24-trihydroxy-5beta-cholestanoyl-CoA oxidoreductase (NAD)
   25(S)-trihydroxycoprostanoyl-CoA + NAD+ <-> 3a,7a-Dihydroxy-5b-24-oxocholestanoyl-CoA + H+ + NADH  (cytoplasm)
   Genes: PGTDC60_RS04965
Subsystem: Steroid metabolism

1. Cyanoglycoside glucohydrolase
   Cyanoglucoside + H2O <-> Cyanohydrin + D-glucose  (cytoplasm)
   Genes: WP_052306375.1 or PGTDC60_RS00145
2. (Z)-phenylacetaldehyde-oxime hydro-lyase
   (Z)-Phenylacetaldehyde oxime <-> Benzyl cyanide + H2O  (cytoplasm)
   Genes: PGTDC60_RS04885
Subsystem: Cyanoamino acid metabolism

1. 4-Carboxy-2-hydroxymuconate semialdehyde Hydrolase
   4-Carboxy-2-hydroxymuconate semialdehyde + H2O <-> 4-Carboxy-2-oxo-4-pentenoate + Formate + H+  (cytoplasm)
   Genes: PGTDC60_RS02155
Subsystem: Benzoate degradation

1. cholesterol diffusion extracellular to periplasm
   cholesterol [extracellular] <-> cholesterol [periplasm]
2. Pyridoxal 5-phosphate diffusion extracellular to periplasm
   Pyridoxal 5-phosphate [extracellular] <-> Pyridoxal 5-phosphate [periplasm]
Subsystem: Transport, extracellular

1. 2,6-dihydroxypseudooxynicotine hydrolase
   2,6-Dihydroxypseudooxynicotine + H2O <-> 2,6-Dihydroxypyridine + 4-Methylaminobutyrate + H+  (cytoplasm)
   Genes: PGTDC60_RS02155
2. 2,3-Dimethylmalate pyruvate-lyase
   2,3-Dimethylmalate <-> Propionate + Pyruvate  (cytoplasm)
   Genes: WP_013815655.1
Subsystem: Nicotine degradation

1. (2E,6E)-farnesyl-diphosphate diphosphate-lyase(alpha-farnesene-forming)
   Farnesyl diphosphate <-> alpha-Farnesene + Diphosphate  (cytoplasm)
   Genes: WP_013816671.1 or PGTDC60_RS09425
Subsystem: Squalene and cholesterol synthesis

1. Glutamyl-tRNA synthetase, EC 6.1.1.17
   ATP + L-glutamate + tRNA (Glu) -> AMP + L-Glutamyl-tRNA(Glu) + Diphosphate  (cytoplasm)
   Genes: PGTDC60_RS03220
Subsystem: tRNA Charging

1. geranial:NAD+ oxidoreductase
   H2O + NAD+ + trans-Citral <-> Geranic acid + 2 H+ + NADH  (cytoplasm)
   Genes: PGTDC60_RS07465 or WP_013816328.1
2. 3-hydroxy-5-methylhex-4-enoyl-CoA:NAD+ oxidoreductase
   3-Hydroxy-5-methylhex-4-enoyl-CoA + NAD+ <-> 5-Methyl-3-oxo-4-hexenoyl-CoA + H+ + NADH  (cytoplasm)
   Genes: PGTDC60_RS04965
Subsystem: Geraniol degradation

1. NADH:hydroxylamine oxidoreductase
   H2O + NAD+ + Ammonium <-> 2 H+ + Hydroxylamine + NADH  (cytoplasm)
   Genes: WP_013815684.1 or PGTDC60_RS03570
Subsystem: Nitrogen metabolism

1. 2-Hydroxy-6-oxo-7-methylocta-2,4-dienoate acylhydrolase
   2-Hydroxy-6-oxo-7-methylocta-2,4-dienoate + H2O <-> H+ + Isobutyrate, 2-Methylpropanoate + 2-Oxopent-4-enoate  (cytoplasm)
   Genes: PGTDC60_RS02155
2. 2-hydroxymuconic semi-aldehyde (m-xylene)
   Acetate + H+ + 2-Oxopent-4-enoate <-> 2-Hydroxy-6-oxo-hept-2,4-dienoate + H2O  (cytoplasm)
   Genes: PGTDC60_RS02155
Subsystem: Xylene degradation

1. Beta-Galactosidase, EC 3.2.1.23
   gibberellin A1(1-) + H2O -> GA2 + D-Galactose  (cytoplasm)
   Genes: WP_043890030.1 or PGTDC60_RS03585 or WP_013816393.1 or PGTDC60_RS07850
Subsystem: Glycosphingolipid metabolism

1. 3-Sulfoalanine Carboxy-Lyase, EC 4.1.1.15, 4.1.1.29
   L-cysteate(1-) + H+ -> CO2 + Taurine  (cytoplasm)
   Genes: WP_004584135.1
2. L-arginine:taurine amidinotransferase
   L-arginine + Taurine <-> Ornithine + Taurocyamine  (cytoplasm)
   Genes: PGTDC60_RS02255
Subsystem: Taurine and hypotaurine metabolism

1. [Protein]-L-serine epimerase
   Protein serine <-> [Protein]-D-serine  (cytoplasm)
   Genes: PGTDC60_RS08020 or WP_013816423.1
2. ATP:protein-L-histidine N(pi)-phosphotransferase
   ATP + Protein histidine -> ADP + H+ + Protein N-pros-phosphohistidine  (cytoplasm)
   Genes: PGTDC60_RS04960 or WP_013815915.1
Subsystem: Histone phosphorylation

1. cis-2-Methyl-5-isopropylhexa-2,5-dienal dehydrogenase
   cis-2-Methyl-5-isopropylhexa-2,5-dienal + H2O + NAD+ <-> cis-2-Methyl-5-isopropylhexa-2,5-dienoic acid + 2 H+ + NADH  (cytoplasm)
   Genes: WP_013816328.1 or PGTDC60_RS07465
2. trans-2-Methyl-5-isopropylhexa-2,5-dienal dehydrogenase
   H2O + NAD+ + trans-2-Methyl-5-isopropylhexa-2,5-dienal <-> 2 H+ + NADH + trans-2-Methyl-5-isopropylhexa-2,5-dienoic acid  (cytoplasm)
   Genes: PGTDC60_RS07465 or WP_013816328.1
Subsystem: Limonene and pinene degradation

1. Oxaloacetate Decarboxylase, EC 1.1.1.38, 1.1.1.40, 4.1.1.-, 4.1.1.3
   H+ + Oxaloacetate -> CO2 + Pyruvate  (cytoplasm)
   Genes: PGTDC60_RS02330
2. ATP:(R)-Glycerate 3-Phosphotransferase Ec:2.7.1.31
   ATP + D-glycerate -> 3-Phospho-D-glycerate + ADP + H+  (cytoplasm)
   Genes: PGTDC60_RS00530 or WP_013815184.1
Subsystem: Unassigned

1. Oxalate:CoA ligase (AMP-forming), EC 6.2.1.8
   ATP + CoA + H+ + oxalate(2-) <-> AMP + oxalyl-CoA + Diphosphate  (cytoplasm)
   Genes: PGTDC60_RS04625
Subsystem: Oxalate metabolism

1. Inorganic Diphosphatase, EC 3.6.1.1
   H2O + Diphosphate -> H+ + 2 phosphate  (cytoplasm)
2. Inorganic Triphosphatase, EC 3.6.1.25
   H2O + triphosphate(5-) -> H+ + phosphate + Diphosphate  (cytoplasm)
Subsystem: Oxidative phosphorylation

1. (R)-reticuline:NADP+ oxidoreductase
   1,2-Dehydroreticulinium + NADPH <-> NADP+ + (R)-Reticuline  (cytoplasm)
   Genes: WP_013816167.1
2. S-Adenosyl-L-methionine:unsaturated-phospholipid methyltransferase
   S-Adenosyl-L-methionine + Phospholipid olefinic fatty acid <-> S-Adenosyl-L-homocysteine + H+ + Phospholipid methylene fatty acid  (cytoplasm)
   Genes: PGTDC60_RS03925 or WP_005875423.1
Subsystem: Isoquinoline alkaloid biosynthesis

1. Selenophosphate Synthase, EC 2.7.9.3
   ATP + H2O + Selenide -> AMP + phosphate + Selenophosphate  (cytoplasm)
   Genes: PGTDC60_RS06095
Subsystem: Selenoamino acid metabolism

1. Superoxide Dismutase, EC 1.15.1.1
   2 H+ + 2 superoxide -> Hydrogen peroxide + O2  (cytoplasm)
   Genes: PGTDC60_RS03305
2. hydrogen peroxide reductase (thioredoxin), EC 1.11.1.7
   Hydrogen peroxide + Reduced thioredoxin -> 2 H2O + Oxidized thioredoxin  (cytoplasm)
   Genes: PGTDC60_RS02425 or WP_043890114.1 or WP_013816364.1 or PGTDC60_RS00155
Subsystem: ROS detoxification

1. D-threo-2,4-diaminopentanoate:NAD+ oxidoreductase (deaminating)
   2,4-Diaminopentanoate + H2O + NAD+ <-> 2-Amino-4-oxopentanoate + H+ + NADH + Ammonium  (cytoplasm)
   Genes: WP_013816485.1
2. D-threo-2,4-diaminopentanoate:NADP+ oxidoreductase(phosphorylating)
   2,4-Diaminopentanoate + H2O + NADP+ <-> 2-Amino-4-oxopentanoate + H+ + NADPH + Ammonium  (cytoplasm)
   Genes: WP_013816485.1
Subsystem: D-Arginine and D-ornithine metabolism